Tetrahydrofolate interconversion in Cyprinodon variegatus

Class: One-carbon metabolism. Proteins placed by automatic annotation (unreviewed entries).

Member: glycine hydroxymethyltransferase (EC 2.1.2.1). Genes: ENSCVAG00000001939.1 (A0A3Q2C8F6), ENSCVAG00000016502.1 (A0A3Q2D5Q0), ENSCVAG00000016415.1 (A0A3Q2EBC7), ENSCVAG00000016460.1 (A0A3Q2FZ33)
  (6R)-5,10-methylene-5,6,7,8-tetrahydrofolate + glycine + H2O = (6S)-5,6,7,8-tetrahydrofolate + L-serine [RHEA:15481]
Member: methylenetetrahydrofolate reductase (NADPH) (EC 1.5.1.53); methylenetetrahydrofolate reductase [NAD(P)H] (EC 1.5.1.20). Genes: ENSCVAG00000001602.1 (A0A3Q2DLJ5)
  (6S)-5-methyl-5,6,7,8-tetrahydrofolate + NADP(+) = (6R)-5,10-methylene-5,6,7,8-tetrahydrofolate + NADPH + H(+) [RHEA:19817]
Member: methenyltetrahydrofolate cyclohydrolase (EC 3.5.4.9); formate--tetrahydrofolate ligase (EC 6.3.4.3). Genes: ENSCVAG00000013073.1 (A0A3Q2CY29)
  (6R)-5,10-methenyltetrahydrofolate + H2O = (6R)-10-formyltetrahydrofolate + H(+) [RHEA:23700]
  (6S)-5,6,7,8-tetrahydrofolate + formate + ATP = (6R)-10-formyltetrahydrofolate + ADP + phosphate [RHEA:20221]
Other members. Genes: ENSCVAG00000008971.1 (A0A3Q2E0B6), ENSCVAG00000010594.1 (A0A3Q2GGZ0)
